Organism: Durio zibethinus
Source: MapMan bin assignment (PLAZA 5.0)

Genes assigned to this bin (11):
Duzib041G0420, Duzib052G1043, Duzib068G0246, Duzib093G1191, Duzib116G0679, Duzib132G0176, Duzib205G1836, Duzib248G0096, Duzib248G0498, Duzib251G0478, Duzib268G1300

MapMan bin: RNA biosynthesis > transcriptional regulation > transcription factor (BBR/BPC)
Identifier: 15.5.32
Parent bin: RNA biosynthesis > transcriptional regulation
